Gut microbiome atlas model msp_1383c: D-Glutamine and D-glutamate metabolism
Organism: unclassified Lachnoclostridium (metagenomic species pangenome msp_1383c)
3 reactions.
The model file names no subsystems; reactions are grouped by the subsystem or pathway that their identifiers have in BiGG, VMH, KEGG or MetaCyc, so a group may be only a fragment of its pathway.

1. L-Glutamate racemase (rxn00193), EC 5.1.1.3
   L-Glutamate <-> D-Glutamate  (cytosol)

2. UDP-N-acetylmuramoyl-L-alanine:D-glutamate ligase(ADP-forming) (rxn02008), EC 6.3.2.9
   ATP + D-Glutamate + UDP-N-acetylmuramoyl-L-alanine -> ADP + Phosphate + H+ + UDP-N-acetylmuramoyl-L-alanyl-D-glutamate  (cytosol)

3. UDP-N-acetylmuramate:L-alanine ligase (ADP-forming) (rxn02286), EC 6.3.2.8
   ATP + L-Alanine + UDP-MurNAc -> ADP + Phosphate + H+ + UDP-N-acetylmuramoyl-L-alanine  (cytosol)